Pathway: Cyanoamino acid metabolism - Triticum dicoccoides (wild emmer wheat)
KEGG pathway tdc00460
Organism: Triticum dicoccoides (wild emmer wheat) (Eukaryotes > Plants > Monocots > Grass family)
Projected from a reference pathway through KEGG orthologs, so not all of it need apply to this organism.
Class: Metabolism > Metabolism of other amino acids

Cyanogenic glycoside biosynthesis, tyrosine => dhurrin (module M00369, complete in this genome):
(1) L-Tyrosine => N-Hydroxy-L-tyrosine. L-Tyrosine + Oxygen + [Reduced NADPH---hemoprotein reductase] <=> N-Hydroxy-L-tyrosine + [Oxidized NADPH---hemoprotein reductase] + H2O (R00730, EC 1.14.14.36). Catalysed by tyrosine N-monooxygenase: 119283854, 119310652, 119310656, 119315677, 119315988, 119322151, 119322220, 119322360, 119322455, 119322484, 119323745, 119323781, 119325453, 119325576, 119326042, 119326092, 119328753, 119333344, 119334570, 119339130, 119346579, 119346580, 119346581, 119346582, 119346584, 119347383, 119349993, 119359139, 119367488.
(2) N-Hydroxy-L-tyrosine => N,N-Dihydroxy-L-tyrosine. N-Hydroxy-L-tyrosine + Oxygen + [Reduced NADPH---hemoprotein reductase] <=> N,N-Dihydroxy-L-tyrosine + [Oxidized NADPH---hemoprotein reductase] + H2O (R04460, EC 1.14.14.36). Catalysed by tyrosine N-monooxygenase: 119283854, 119310652, 119310656, 119315677, 119315988, 119322151, 119322220, 119322360, 119322455, 119322484, 119323745, 119323781, 119325453, 119325576, 119326042, 119326092, 119328753, 119333344, 119334570, 119339130, 119346579, 119346580, 119346581, 119346582, 119346584, 119347383, 119349993, 119359139, 119367488.
(3) N,N-Dihydroxy-L-tyrosine => (E)-4-Hydroxyphenylacetaldoxime. N,N-Dihydroxy-L-tyrosine <=> (E)-4-Hydroxyphenylacetaldehyde oxime + CO2 + H2O (R07190, EC 1.14.14.36). Catalysed by tyrosine N-monooxygenase: 119283854, 119310652, 119310656, 119315677, 119315988, 119322151, 119322220, 119322360, 119322455, 119322484, 119323745, 119323781, 119325453, 119325576, 119326042, 119326092, 119328753, 119333344, 119334570, 119339130, 119346579, 119346580, 119346581, 119346582, 119346584, 119347383, 119349993, 119359139, 119367488.
(4) (E)-4-Hydroxyphenylacetaldoxime => (S)-4-Hydroxymandelonitrile. (E)-4-Hydroxyphenylacetaldehyde oxime + [Reduced NADPH---hemoprotein reductase] + Oxygen <=> (S)-4-Hydroxymandelonitrile + [Oxidized NADPH---hemoprotein reductase] + 2 H2O (R05728, EC 1.14.14.37). Catalysed by 4-hydroxyphenylacetaldehyde oxime monooxygenase: 119273690, 119273691, 119278445, 119282693, 119282694, 119283868, 119287414, 119287832, 119288133, 119288225, 119289407, 119289633, 119289634, 119297597, 119298367, 119298587, 119299744, 119306758, 119306779, 119306780, 119309824, 119311021, 119313052, 119321498, 119321842, 119327509, 119330245, 119331956, 119332114, 119342010, 119345327, 119348333, 119352727, 119357388.
(5) (S)-4-Hydroxymandelonitrile => Dhurrin. UDP-glucose + (S)-4-Hydroxymandelonitrile <=> UDP + Dhurrin (R04296, EC 2.4.1.85). Catalysed by cyanohydrin beta-glucosyltransferase: 119301973, 119310620, 119321942, 119327967, 119335714, 119339748.

Further reactions:
* Formamide => Ammonia. Formamide + H2O <=> Formate + Ammonia (R00524, EC 3.5.1.49). Catalysed by formamidase: 119269106, 119277094, 119318382, 119323840.
* Hydrogen cyanide + L-Cysteine => 3-Cyano-L-alanine. L-Cysteine + Hydrogen cyanide <=> Hydrogen sulfide + 3-Cyano-L-alanine (R03524, EC 4.4.1.9). Catalysed by L-3-cyanoalanine synthase/ cysteine synthase: 119302459, 119311137.
* 3-Cyano-L-alanine => L-Aspartate. 3-Cyano-L-alanine + 2 H2O <=> L-Aspartate + Ammonia (R00486, EC 3.5.5.4). Catalysed by beta-cyano-L-alanine hydratase/nitrilase: 119317215, 119317216, 119317218, 119318148, 119322478, 119322675, 119323118.
* L-Asparagine => L-Aspartate. L-Asparagine + H2O <=> L-Aspartate + Ammonia (R00485, EC 3.5.1.1). Catalysed by L-asparaginase / beta-aspartyl-peptidase: ASPGA1 (119266925), 119271858, 119271859, 119271862, 119352515, 119356820, 119356821, 119356822, 119366053, 119366055, 119366056, 119366057.
* 3-Cyano-L-alanine => L-Asparagine. L-Asparagine <=> 3-Cyano-L-alanine + H2O (R01267, EC 3.5.5.4, 4.2.1.65). Catalysed by beta-cyano-L-alanine hydratase/nitrilase: 119317215, 119317216, 119317218, 119318148, 119322478, 119322675, 119323118.
* 3-Cyano-L-alanine => gamma-Glutamyl-beta-cyanoalanine. 3-Cyano-L-alanine + L-Glutamate <=> gamma-Glutamyl-beta-cyanoalanine + H2O (R03970, EC 2.3.2.2). Catalysed by gamma-glutamyltranspeptidase / glutathione hydrolase / leukotriene-C4 hydrolase: 119266988, 119271881, 119274787, 119355356, 119364479.
* 3-Aminopropiononitrile => gamma-Glutamyl-beta-aminopropiononitrile. 3-Aminopropiononitrile + L-Glutamate <=> gamma-Glutamyl-beta-aminopropiononitrile + H2O (R03971, EC 2.3.2.2). Catalysed by gamma-glutamyltranspeptidase / glutathione hydrolase / leukotriene-C4 hydrolase: 119266988, 119271881, 119274787, 119355356, 119364479.
* Dhurrin => (S)-4-Hydroxymandelonitrile. Dhurrin + H2O <=> (S)-4-Hydroxymandelonitrile + beta-D-Glucose (R10035, EC 3.2.1.21). Catalysed by beta-glucosidase: 119267865, 119269356, 119269865, 119270226, 119270234, 119270235, 119272887, 119272888, 119275636, 119275733, 119277353, 119277355, 119277872, 119278302, 119278304, 119279704, 119284910, 119291226, 119296284, 119297635, 119299765, 119302258, 119302259, 119302261, 119303146, 119306763, 119310223, 119310838, 119311081, 119311082, 119311084, 119311085, 119311086, 119311087, 119311088, 119311826, 119328597, 119328730, 119329931, 119330163, 119336075, 119336572, 119336893, 119337531, 119352227, 119352228, 119357176, 119358422, 119359610, 119361508, 119362317, 119366130, 119366462, 119366463, 119366464, 119367938; beta-glucosidase: 119269156, 119272142, 119281196, 119281598, 119297999, 119303137, 119303138, 119303141, 119303143, 119303145, 119311817, 119311820, 119311822, 119311823, 119311825, 119346478, 119356585, 119357117, 119366393, 119368443; beta-glucosidase: 119270833, 119271645, 119274255, 119276547, 119280541, 119286939, 119286941, 119294765, 119294767, 119330319, 119338080, 119346981, 119353511, 119355875, 119355877, 119355878, 119357443, 119360868, 119361886, 119362681, 119365019, 119365020.
* Glycine <=> L-Serine. 5,10-Methylenetetrahydrofolate + Glycine + H2O <=> Tetrahydrofolate + L-Serine (R00945, EC 2.1.2.1). Catalysed by glycine hydroxymethyltransferase: 119269769, 119275785, 119277775, 119286723, 119295016, 119339068, 119339676, 119356710, 119365935.
* Mandelonitrile => Hydrogen cyanide. Mandelonitrile <=> Hydrogen cyanide + Benzaldehyde (R01767, EC 4.1.2.10). Catalysed by (R)-mandelonitrile lyase: 119333926, 119339393.
* Prunasin => Mandelonitrile. Prunasin + H2O <=> Mandelonitrile + D-Glucose (R02558, EC 3.2.1.21). Catalysed by beta-glucosidase: 119267865, 119269356, 119269865, 119270226, 119270234, 119270235, 119272887, 119272888, 119275636, 119275733, 119277353, 119277355, 119277872, 119278302, 119278304, 119279704, 119284910, 119291226, 119296284, 119297635, 119299765, 119302258, 119302259, 119302261, 119303146, 119306763, 119310223, 119310838, 119311081, 119311082, 119311084, 119311085, 119311086, 119311087, 119311088, 119311826, 119328597, 119328730, 119329931, 119330163, 119336075, 119336572, 119336893, 119337531, 119352227, 119352228, 119357176, 119358422, 119359610, 119361508, 119362317, 119366130, 119366462, 119366463, 119366464, 119367938; beta-glucosidase: 119269156, 119272142, 119281196, 119281598, 119297999, 119303137, 119303138, 119303141, 119303143, 119303145, 119311817, 119311820, 119311822, 119311823, 119311825, 119346478, 119356585, 119357117, 119366393, 119368443; beta-glucosidase: 119270833, 119271645, 119274255, 119276547, 119280541, 119286939, 119286941, 119294765, 119294767, 119330319, 119338080, 119346981, 119353511, 119355875, 119355877, 119355878, 119357443, 119360868, 119361886, 119362681, 119365019, 119365020.
* Amygdalin => Prunasin. Prunasin + D-Glucose <=> Amygdalin + H2O (R02985, EC 3.2.1.21). Catalysed by beta-glucosidase: 119267865, 119269356, 119269865, 119270226, 119270234, 119270235, 119272887, 119272888, 119275636, 119275733, 119277353, 119277355, 119277872, 119278302, 119278304, 119279704, 119284910, 119291226, 119296284, 119297635, 119299765, 119302258, 119302259, 119302261, 119303146, 119306763, 119310223, 119310838, 119311081, 119311082, 119311084, 119311085, 119311086, 119311087, 119311088, 119311826, 119328597, 119328730, 119329931, 119330163, 119336075, 119336572, 119336893, 119337531, 119352227, 119352228, 119357176, 119358422, 119359610, 119361508, 119362317, 119366130, 119366462, 119366463, 119366464, 119367938; beta-glucosidase: 119269156, 119272142, 119281196, 119281598, 119297999, 119303137, 119303138, 119303141, 119303143, 119303145, 119311817, 119311820, 119311822, 119311823, 119311825, 119346478, 119356585, 119357117, 119366393, 119368443; beta-glucosidase: 119270833, 119271645, 119274255, 119276547, 119280541, 119286939, 119286941, 119294765, 119294767, 119330319, 119338080, 119346981, 119353511, 119355875, 119355877, 119355878, 119357443, 119360868, 119361886, 119362681, 119365019, 119365020.
* Lotaustralin => (2R)-2-Hydroxy-2-methylbutanenitrile. Lotaustralin + H2O <=> (2R)-2-Hydroxy-2-methylbutanenitrile + beta-D-Glucose (R10039, EC 3.2.1.21). Catalysed by beta-glucosidase: 119267865, 119269356, 119269865, 119270226, 119270234, 119270235, 119272887, 119272888, 119275636, 119275733, 119277353, 119277355, 119277872, 119278302, 119278304, 119279704, 119284910, 119291226, 119296284, 119297635, 119299765, 119302258, 119302259, 119302261, 119303146, 119306763, 119310223, 119310838, 119311081, 119311082, 119311084, 119311085, 119311086, 119311087, 119311088, 119311826, 119328597, 119328730, 119329931, 119330163, 119336075, 119336572, 119336893, 119337531, 119352227, 119352228, 119357176, 119358422, 119359610, 119361508, 119362317, 119366130, 119366462, 119366463, 119366464, 119367938; beta-glucosidase: 119269156, 119272142, 119281196, 119281598, 119297999, 119303137, 119303138, 119303141, 119303143, 119303145, 119311817, 119311820, 119311822, 119311823, 119311825, 119346478, 119356585, 119357117, 119366393, 119368443; beta-glucosidase: 119270833, 119271645, 119274255, 119276547, 119280541, 119286939, 119286941, 119294765, 119294767, 119330319, 119338080, 119346981, 119353511, 119355875, 119355877, 119355878, 119357443, 119360868, 119361886, 119362681, 119365019, 119365020.
* Linamarin => Acetone cyanohydrin. Linamarin + H2O <=> Acetone cyanohydrin + beta-D-Glucose (R10040, EC 3.2.1.21). Catalysed by beta-glucosidase: 119267865, 119269356, 119269865, 119270226, 119270234, 119270235, 119272887, 119272888, 119275636, 119275733, 119277353, 119277355, 119277872, 119278302, 119278304, 119279704, 119284910, 119291226, 119296284, 119297635, 119299765, 119302258, 119302259, 119302261, 119303146, 119306763, 119310223, 119310838, 119311081, 119311082, 119311084, 119311085, 119311086, 119311087, 119311088, 119311826, 119328597, 119328730, 119329931, 119330163, 119336075, 119336572, 119336893, 119337531, 119352227, 119352228, 119357176, 119358422, 119359610, 119361508, 119362317, 119366130, 119366462, 119366463, 119366464, 119367938; beta-glucosidase: 119269156, 119272142, 119281196, 119281598, 119297999, 119303137, 119303138, 119303141, 119303143, 119303145, 119311817, 119311820, 119311822, 119311823, 119311825, 119346478, 119356585, 119357117, 119366393, 119368443; beta-glucosidase: 119270833, 119271645, 119274255, 119276547, 119280541, 119286939, 119286941, 119294765, 119294767, 119330319, 119338080, 119346981, 119353511, 119355875, 119355877, 119355878, 119357443, 119360868, 119361886, 119362681, 119365019, 119365020.

Modules complete in this genome:
* Cyanogenic glycoside biosynthesis, tyrosine => dhurrin (M00369)
